Organism: Desulforapulum autotrophicum HRM2. Proteins placed by automatic annotation (unreviewed entries).

Sub-pathway: 2-hydroxy-3-oxobutyl phosphate from D-ribulose 5-phosphate
Step 1 of 1: 3,4-dihydroxy-2-butanone-4-phosphate synthase (EC 4.1.99.12); GTP cyclohydrolase II (EC 3.5.4.25). Genes: ribAB (HRM2_31250, C0QKW8)
  D-ribulose 5-phosphate = (2S)-2-hydroxy-3-oxobutyl phosphate + formate + H(+) [RHEA:18457]
  GTP + 4 H2O = 2,5-diamino-6-hydroxy-4-(5-phosphoribosylamino)-pyrimidine + formate + 2 phosphate + 3 H(+) [RHEA:23704]

Sub-pathway: 5-amino-6-(D-ribitylamino)uracil from GTP
Step 2 of 4: diaminohydroxyphosphoribosylaminopyrimidine deaminase (EC 3.5.4.26); 5-amino-6-(5-phosphoribosylamino)uracil reductase (EC 1.1.1.193). Genes: ribD (HRM2_31270, C0QKX0)
  2,5-diamino-6-hydroxy-4-(5-phosphoribosylamino)-pyrimidine + H2O + H(+) = 5-amino-6-(5-phospho-D-ribosylamino)uracil + NH4(+) [RHEA:21868]
  5-amino-6-(5-phospho-D-ribitylamino)uracil + NADP(+) = 5-amino-6-(5-phospho-D-ribosylamino)uracil + NADPH + H(+) [RHEA:17845]

Pathway: riboflavin biosynthesis (cofactor biosynthesis) in Desulforapulum autotrophicum HRM2.
